Organism: Bergeriella denitrificans. Proteins placed by automatic annotation (unreviewed entries).

Member: glycerol-3-phosphate dehydrogenase [NAD(P)(+)] (EC 1.1.1.94); glycerol-3-phosphate dehydrogenase (NAD(+)) (EC 1.1.1.8). Genes: gpsA (NCTC10295_01782, A0A378UI42)
  sn-glycerol 3-phosphate + NAD(+) = dihydroxyacetone phosphate + NADH + H(+) [RHEA:11092]
  sn-glycerol 3-phosphate + NADP(+) = dihydroxyacetone phosphate + NADPH + H(+) [RHEA:11096]

Pathway: glycerophospholipid metabolism (membrane lipid metabolism) in Bergeriella denitrificans.
